EMBL GEMs Desulfovibrio gigas DSM 1382 ATCC 19364, a genome-scale metabolic model of Desulfovibrio gigas DSM 1382 ATCC 19364: subsystems with one or two reactions
The model file names no subsystems; reactions are grouped by the subsystem or pathway that their identifiers have in BiGG, VMH, KEGG or MetaCyc, so a group may be only a fragment of its pathway.

Urea cycle and metabolism of amino groups
- 4-Aminobutanal + H2O + NADP+ → 4-Aminobutanoate + 2 H+ + NADPH in the cytosol. 4-Aminobutyraldehyde:NAD+ oxidoreductase (EC 1.2.1.3), no gene assigned.

Carbohydrate Metabolism
- (S)-2-Acetolactate + H+ → CO2 + R Acetoin in the cytosol. Acetolactate decarboxylase (EC 4.1.1.5), encoded by WP_081697642.1.

Propanoate metabolism
- ATP + CoA + Propionate (n-C3:0) → AMP + Propanoyl-CoA + Diphosphate in the cytosol. Acetyl-CoA synthase (propionate) (EC 6.2.1.17), encoded by WP_021760085.1.

Alternate Carbon, Butanediol Metabolism
- CoA + NAD+ + R Acetoin → Acetaldehyde + Acetyl-CoA + H+ + NADH in the cytosol. Acetoin dehydrogenase, no gene assigned.

Pyruvate Met
- Acetyl phosphate + H2O → Acetate + H+ + Phosphate in the cytosol. Acylphosphatase (2) (EC 3.6.1.7), encoded by WP_021760552.1.

Nucleotides and nucleic acids
- ATP + Deoxycytidine → ADP + DCMP + H+ in the cytosol. Deoxycytidine kinase (EC 2.7.1.145, 2.7.1.213, 2.7.1.74), no gene assigned.

Nucleotides
- DAMP + DATP ⇌ 2 DADP in the cytosol. Adenylate kinase (d form), encoded by WP_021761303.1.
- ATP + H+ + Sulfate → Adenosine 5'-phosphosulfate + Diphosphate in the cytosol. Sulfate adenylyltransferase (EC 2.7.7.4), encoded by WP_021758459.1 or WP_021759004.1.

Purine synthesis
- Adenosine + GTP → AMP + GDP + H+ in the cytosol. Adenosine kinase, encoded by WP_021760285.1.
- Adenosine + DGTP → AMP + DGDP + H+ in the cytosol. Adenosine kinase, encoded by WP_021760285.1.

Thiamine metabolism
- 5-amino-1-(5-phospho-D-ribosyl)imidazole + 2 H+ → 4-Amino-5-hydroxymethyl-2-methylpyrimidine + Glycolaldehyde + Phosphate in the cytosol. 4 amino 5 hydroxymethyl 2 methylpyrimidine synthetase, encoded by WP_021760436.1.
- H2O + Thiamin → 4-Amino-5-hydroxymethyl-2-methylpyrimidine + 4-Methyl-5-(2-hydroxyethyl)-thiazole + H+ in the cytosol. Thiaminase (EC 3.5.99.2), no gene assigned.

IMP Biosynthesis
- 5-amino-1-(5-phospho-D-ribosyl)imidazole + CO2 ⇌ 5-amino-1-(5-phospho-D-ribosyl)imidazole-4-carboxylate + H+ in the cytosol. Phosphoribosylaminoimidazole carboxylase (EC 4.1.1.21), encoded by WP_021759252.1.

Tryptophan metabolism
- H2O + NAD+ + Indole 3 acetaldehyde → 2 H+ + NADH + Indole 3 acetate in the cytosol. Aldehyde dehydrogenase (indole-3-acetaldehyde, NAD) (EC 1.2.1.3), no gene assigned.
- 2-Oxoglutarate + L-Tryptophan ⇌ L-Glutamate + Indolepyruvate in the cytosol. Tryptophan transaminase (EC 2.6.1.27), encoded by WP_021758636.1 or WP_021759166.1 or WP_021760105.1 or WP_021760332.1.

Ubiquinone Biosynthesis
- 2-Demethylmenaquinone 8 + S-Adenosyl-L-methionine + H+ → S-Adenosyl-L-homocysteine + Menaquinol 8 in the cytosol. S-adenosylmethione:2-demthylmenaquinone methyltransferase (menaquinone 8), encoded by WP_021760042.1.

ATP-driven transport
- ATP [cytosol] + H2O [cytosol] + L-Arginine [extracellular space] → ADP [cytosol] + L-Arginine [cytosol] + H+ [cytosol] + Phosphate [cytosol]. L-arginine transport via ABC system (EC 3.6.3.21), no gene assigned.
- ATP [cytosol] + H2O [cytosol] + L-Threonine [extracellular space] → ADP [cytosol] + H+ [cytosol] + Phosphate [cytosol] + L-Threonine [cytosol]. L-threonine transport via ABC system, encoded by WP_021760904.1 and WP_021760905.1 and WP_021760907.1 and WP_021761390.1 and WP_021761392.1.

Butanoate metabolism
- NAD+ + R R 2 3 Butanediol ⇌ H+ + NADH + R Acetoin in the cytosol. R R  butanediol dehydrogenase (EC 1.1.1.4), encoded by WP_021762331.1.
- CO2 + H2O ⇌ H+ + Bicarbonate in the cytosol. HCO3 equilibration reaction (EC 4.2.1.1), encoded by WP_021761821.1 or WP_021762319.1 (can also be spontaneous).

Cellulose Metabolism
- Phosphate + Cellobiose ⇌ D-Glucose 1-phosphate + D-Glucose in the cytosol. Cellobiose phosphorylase (EC 2.4.1.20), encoded by WP_027193300.1.

Purine metabolism
- ATP + Deoxyadenosine → ADP + DAMP + H+ in the cytosol. Deoxyadenosine kinase (EC 2.7.1.76), no gene assigned.

Folate biosynthesis
- Dihydroneopterin → Glycolaldehyde + 2 Amino 4 hydroxy 6 hydroxymethyl 7 8 dihydropteridine in the cytosol. Dihydroneopterin aldolase, no gene assigned.
- 4-Aminobenzoate + 2 Amino 4 hydroxy 6 hydroxymethyl 7 8 dihydropteridine → Dihydropteroate + H2O in the cytosol. Dihydropteroate synthase, encoded by WP_021758841.1.

UTP/CTP de novo Synthesis
- (S)-Dihydroorotate + Menaquinone 6 ⇌ Orotate + Menaquinol 6 in the cytosol. DHORD3 (EC 1.3.3.1), no gene assigned.

Polyprenyl Metabolism
- Farnesyl diphosphate + 7 Isopentenyl diphosphate → 7 Diphosphate + All trans Decaprenyl diphosphate in the cytosol. Decaprenyl synthase (EC 2.5.1.91), no gene assigned.
- Isopentenyl diphosphate + All trans Decaprenyl diphosphate → Diphosphate + Undecaprenyl diphosphate in the cytosol. Undecaprenyl-diphosphate synthase, encoded by WP_021762214.1.

Fatty Acid Degradation
- ATP + CoA + Tetradecanoate (n-C14:0) → AMP + Diphosphate + Tetradecanoyl-CoA (n-C14:0CoA) in the cytosol. Fatty acid  CoA ligase  tetradecanoate, encoded by WP_021761807.1.

Fatty acid synthesis
- 3 H+ + Malonyl-[acyl-carrier protein] + 2 NADPH + Octadecanoyl-ACP (n-C18:0ACP) → Acyl carrier protein + CO2 + H2O + 2 NADP+ + Eicosanoyl-ACP (n-C20:0) in the cytosol. Fatty acid biosynthesis (n-C20:0), no gene assigned.

Fructose and mannose metabolism
- D-Fructose 1-phosphate ⇌ Dihydroxyacetone phosphate + D-Glyceraldehyde in the cytosol. D Fructose 1 phosphate D glyceraldehyde 3 phosphate lyase (EC 4.1.2.13), encoded by WP_021759152.1.
- GTP + H+ + D-Mannose 1-phosphate → GDP-D-mannose + Diphosphate in the cytosol. Mannose 1 phosphate guanylyltransferase (EC 2.7.7.13), encoded by WP_021760417.1.

Methane metabolism
- Formate + NAD+ → CO2 + NADH in the cytosol. Formate dehydrogenase (EC 1.2.1.2), encoded by WP_021759343.1 and WP_021759908.1.

Wood Ljungadhl Pathway
- CO2 + H+ + Ferredoxin (reduced form 4:2) → Formate + Ferredoxin (oxidized form 4:2) in the cytosol. Formate Dehydrogenase(Ferredoxin dependent), encoded by WP_021758769.1.

Glycine, serine and threonine metabolism
- Glycine + H+ + Lipoylprotein → CO2 + S Aminomethyldihydrolipoylprotein in the cytosol. Glycine-cleavage complex (EC 1.4.4.2), no gene assigned.

One carbon pool by folate
- 5,6,7,8-Tetrahydrofolate + S Aminomethyldihydrolipoylprotein → 5,10-Methylenetetrahydrofolate + Ammonium + Dihydrolipolprotein in the cytosol. Glycine cleavage complex (EC 2.1.2.10), encoded by WP_021761003.1.

Glyoxylate and dicarboxylate metabolism
- Glycolate + O2 → Glyoxylate + Hydrogen peroxide in the cytosol. Glycolate oxidase (EC 1.1.3.15), encoded by WP_021760070.1.
- Glyoxylate + L-Serine ⇌ Glycine + Hydroxypyruvate in the cytosol. Serine-glyoxilate aminotransferase (EC 2.6.1.45), encoded by WP_021759357.1.

Methylglyoxal Metabolism
- H2O + (R)-S-Lactoylglutathione → Reduced glutathione + H+ + D-Lactate in the cytosol. Hydroxyacylglutathione hydrolase (EC 3.1.2.6), encoded by WP_021759398.1.
- Dihydroxyacetone phosphate → Methylglyoxal + Phosphate in the cytosol. Methylglyoxal synthase (EC 4.2.3.3), spontaneous (no gene).

Calvin cycle/Pentose phosphate pathway
- (R)-S-Lactoylglutathione ⇌ Reduced glutathione + Methylglyoxal in the cytosol. Glyoxalase I; Ni-dependent (EC 4.4.1.5), no gene assigned.

Other Amino Acid Metabolism
- L-Alanine + Reduced glutathione → Cys-Gly + 5 L Glutamyl L alanine in the cytosol. G glutamyltransferase (EC 2.3.2.2), no gene assigned.

Channel-type facilitator
- Potassium [cytosol] + H+ [extracellular space] → H+ [cytosol] + Potassium [extracellular space]. Potassium transport out via proton antiport, encoded by WP_021758777.1 or WP_021761611.1 or WP_027193227.1 or WP_081696908.1.

Starch and sucrose metabolism
- H2O + Maltose → 2 D-Glucose in the cytosol. Alpha glucosidase (EC 3.2.1.20), encoded by WP_021761382.1.

Carbohydrates and related molecules
- 2-Methylcitrate ⇌ Methylisocitrate in the cytosol. Methyl cis aconitase, no gene assigned.

Inositol phosphate metabolism
- D-Glucose 6-phosphate → 1D-myo-Inositol 1-phosphate in the cytosol. Myo Inositol 1 phosphate synthase (EC 5.5.1.4), encoded by WP_021760934.1.

Membrane bioenergetics
- H+ + NADH + Menaquinone 7 → NAD+ + Menaquinol 7 in the cytosol. NADH dehydrogenase  Menaquinone 7  no proton, encoded by WP_021760489.1.
- 2 H+ [cytosol] + Nitrate [cytosol] + Menaquinol 7 [cytosol] → H2O [cytosol] + Nitrite [cytosol] + 2 H+ [extracellular space] + Menaquinone 7 [cytosol]. Nitrate reductase, no gene assigned.

Biomass and maintenance functions
- ATP + H2O → ADP + H+ + Phosphate in the cytosol. Nucleoside-triphosphatase (ATP) (EC 3.6.4.9), encoded by WP_021758842.1 or WP_021762005.1.
- ATP + H2O → ADP + H+ + Phosphate in the cytosol. ATP maintenance requirement (EC 3.6.1.15, 3.6.1.3, 3.6.1.5), spontaneous (no gene).

Nitrite metabolism
- Nitrate + Reduced thioredoxin → H2O + Nitrite + Oxidized thioredoxin in the cytosol. NTRARz, encoded by WP_021760363.1.

Arabinogalactan biosynthesis
- DTDP-L-rhamnose + Undecaprenyl diphospho N-acetyl-glucosamine → DTDP + H+ + Rhamanosyl-N-acetylglucosamyl-undecaprenyl diphosphate in the cytosol. Rhamnosyltransferase (LPS O16 antigen biosynthesis), encoded by WP_021761063.1.

Glutathione metabolism
- ATP + 2 H2O + 5-Oxoproline → ADP + L-Glutamate + H+ + Phosphate in the cytosol. 5-Oxoproline amidohydrolase (ATP-hydrolysing) (ir) (EC 3.5.2.9), encoded by WP_021759842.1 or WP_021759843.1.

Aromatic Acid Breakdown
- Phenylacetic acid [extracellular space] ⇌ Phenylacetic acid [periplasm]. Phenylacetic acid transport via outer membrane porin, no gene assigned.

SUCC transport
- ATP [cytosol] + H2O [cytosol] + Succinate [extracellular space] → ADP [cytosol] + H+ [cytosol] + Phosphate [cytosol] + Succinate [cytosol]. Succinate transport via ABC system, encoded by WP_081696776.1.

Phosphate and sulfur
- 4 H+ + 3 NADPH + Sulfite → 3 H2O + Hydrogen sulfide + 3 NADP+ in the cytosol. Sulfite reductase  NADPH2 (EC 1.8.1.2), encoded by WP_021760293.1.

Sulfur metabolism
- 3 Menaquinol 8 [cytosol] + 2 H+ [periplasm] + Sulfite [periplasm] → 3 Menaquinone 8 [cytosol] + 3 H2O [periplasm] + Hydrogen sulfide [periplasm]. Sulfite reductase (menaquinol) periplasmic, encoded by WP_021760178.1 and WP_051286234.1.
- 8 H+ + Sulfite + 6 Periplasmic cytochromes c type - reduced → 3 H2O + Hydrogen sulfide + 6 Periplasmic cytochromes c type oxidized in the periplasm. Sulfite reductase (cytochrome) periplasmic, encoded by WP_021760178.1.

Lipopolysaccharide biosynthesis
- DTDP-L-rhamnose + NADP+ ⇌ DTDP-4-dehydro-6-deoxy-L-mannose + H+ + NADPH in the cytosol. DTDP-4-dehydrorhamnose reductase (EC 1.1.1.133), encoded by WP_021758563.1.

Cofactor and Prosthetic Group Metabolism
- Hydrogen peroxide + Reduced thioredoxin → 2 H2O + Oxidized thioredoxin in the cytosol. Hydrogen peroxide reductase (thioredoxin) (EC 1.11.1.16), encoded by WP_021758899.1 and WP_021761258.1.